Sucrose metabolism in Helianthus annuus

Class: Glycan biosynthesis. Proteins placed by automatic annotation (unreviewed entries).

Other members. Genes: HannXRQ_Chr11g0326241 (A0A251T972), SUC1 (HannXRQ_Chr09g0260171, A0A251TWA1), ATSUC8 (HannXRQ_Chr09g0260111, A0A251TZJ6), SUT (HannXRQ_Chr04g0110111, A0A251UY91), HannXRQ_Chr02g0040601 (A0A251VEE1), SUT4 (HannXRQ_Chr02g0046881, A0A251VH90), HannXRQ_Chr01g0002461 (A0A251VK29)
